Terpenoid backbone biosynthesis - Solobacterium moorei
KEGG pathway smoe00900
Organism: Solobacterium moorei (Prokaryotes > Bacteria > other Bacillota > Solobacterium)
Derived from the reference map by orthology, which does not show that the pathway is active here.
Class: Metabolism > Metabolism of terpenoids and polyketides

Terpenoids, also known as isoprenoids, are a large class of natural products consisting of isoprene (C5) units. There are two biosynthetic pathways, the mevalonate pathway and the non-mevalonate pathway or the MEP/DOXP pathway, for the terpenoid building blocks: isopentenyl diphosphate (IPP) and dimethylallyl diphosphate (DMAPP). The action of prenyltransferases then generates higher-order building blocks: geranyl diphosphate (GPP), farsenyl diphosphate (FPP), and geranylgeranyl diphosphate (GGPP), which are the precursors of monoterpenoids (C10), sesquiterpenoids (C15), and diterpenoids (C20), respectively. Condensation of these building blocks gives rise to the precursors of sterols (C30) and carotenoids (C40). The MEP/DOXP pathway is absent in higher animals and fungi, but in green plants the MEP/DOXP and mevalonate pathways co-exist in separate cellular compartments. The MEP/DOXP pathway, operating in the plastids, is responsible for the formation of essential oil monoterpenes and linalyl acetate, some sesquiterpenes, diterpenes, and carotenoids and phytol. The mevalonate pathway, operating in the cytosol, gives rise to triterpenes, sterols, and most sesquiterpenes.

## C5 isoprenoid biosynthesis, non-mevalonate pathway (module M00096, partly present)
1. D-Glyceraldehyde 3-phosphate + Pyruvate <=> 1-Deoxy-D-xylulose 5-phosphate. Pyruvate + D-Glyceraldehyde 3-phosphate <=> 1-Deoxy-D-xylulose 5-phosphate + CO2 (R05636, EC 2.2.1.7). Catalysed by 1-deoxy-D-xylulose-5-phosphate synthase: dxs (RGT18_14120).
2. 1-Deoxy-D-xylulose 5-phosphate => 2-C-Methyl-D-erythritol 4-phosphate. 2-C-Methyl-D-erythritol 4-phosphate + NADP+ <=> 1-Deoxy-D-xylulose 5-phosphate + NADPH + H+ (R05688, EC 1.1.1.267). Catalysed by 1-deoxy-D-xylulose-5-phosphate reductoisomerase: dxr (RGT18_17170).
3. 2-C-Methyl-D-erythritol 4-phosphate => 4-(Cytidine 5'-diphospho)-2-C-methyl-D-erythritol. 2-C-Methyl-D-erythritol 4-phosphate + CTP <=> 4-(Cytidine 5'-diphospho)-2-C-methyl-D-erythritol + Diphosphate (R05633, EC 2.7.7.60). Catalysed by 2-C-methyl-D-erythritol 4-phosphate cytidylyltransferase: ispD (RGT18_22320).
4. 4-(Cytidine 5'-diphospho)-2-C-methyl-D-erythritol => 2-Phospho-4-(cytidine 5'-diphospho)-2-C-methyl-D-erythritol. 4-(Cytidine 5'-diphospho)-2-C-methyl-D-erythritol + ATP <=> 2-Phospho-4-(cytidine 5'-diphospho)-2-C-methyl-D-erythritol + ADP (R05634, EC 2.7.1.148). Catalysed by 4-diphosphocytidyl-2-C-methyl-D-erythritol kinase: ispE (RGT18_00400).
5. 2-Phospho-4-(cytidine 5'-diphospho)-2-C-methyl-D-erythritol => 2-C-Methyl-D-erythritol 2,4-cyclodiphosphate. 2-Phospho-4-(cytidine 5'-diphospho)-2-C-methyl-D-erythritol <=> 2-C-Methyl-D-erythritol 2,4-cyclodiphosphate + CMP (R05637, EC 4.6.1.12). Catalysed by 2-C-methyl-D-erythritol 2,4-cyclodiphosphate synthase: ispF (RGT18_01540).
6. 2-C-Methyl-D-erythritol 2,4-cyclodiphosphate => 1-Hydroxy-2-methyl-2-butenyl 4-diphosphate. 2-C-Methyl-D-erythritol 2,4-cyclodiphosphate + 2 Reduced ferredoxin <=> 1-Hydroxy-2-methyl-2-butenyl 4-diphosphate + H2O + 2 Oxidized ferredoxin (R08689, EC 1.17.7.1). Catalysed by (E)-4-hydroxy-3-methylbut-2-enyl-diphosphate synthase: ispG (RGT18_11680). Alternatively: 1-Hydroxy-2-methyl-2-butenyl 4-diphosphate + H2O + Oxidized flavodoxin <=> 2-C-Methyl-D-erythritol 2,4-cyclodiphosphate + Reduced flavodoxin (R10859, EC 1.17.7.3). Catalysed by (E)-4-hydroxy-3-methylbut-2-enyl-diphosphate synthase: ispG.
7. 1-Hydroxy-2-methyl-2-butenyl 4-diphosphate => Isopentenyl diphosphate. 1-Hydroxy-2-methyl-2-butenyl 4-diphosphate + 2 Reduced ferredoxin + 2 H+ <=> Isopentenyl diphosphate + 2 Oxidized ferredoxin + H2O (R05884, EC 1.17.7.4). Catalysed by 4-hydroxy-3-methylbut-2-en-1-yl diphosphate reductase: RGT18_11600.
8. Isopentenyl diphosphate <=> Dimethylallyl diphosphate. Reaction R01123. No gene is listed for this step.

## C10-C20 isoprenoid biosynthesis, bacteria (module M00364, partly present)
1. Dimethylallyl diphosphate + Isopentenyl diphosphate => Geranyl diphosphate. Dimethylallyl diphosphate + Isopentenyl diphosphate <=> Diphosphate + Geranyl diphosphate (R01658, EC 2.5.1.1). Catalysed by geranylgeranyl diphosphate synthase, type II: ispA (RGT18_14130).
2. Geranyl diphosphate + Isopentenyl diphosphate => trans,trans-Farnesyl diphosphate. Geranyl diphosphate + Isopentenyl diphosphate <=> Diphosphate + trans,trans-Farnesyl diphosphate (R02003, EC 2.5.1.10). Catalysed by geranylgeranyl diphosphate synthase, type II: ispA.
3. trans,trans-Farnesyl diphosphate + Isopentenyl diphosphate => Geranylgeranyl diphosphate. trans,trans-Farnesyl diphosphate + Isopentenyl diphosphate <=> Diphosphate + Geranylgeranyl diphosphate (R02061, EC 2.5.1.29). Catalysed by geranylgeranyl diphosphate synthase, type II: ispA.

## Further reactions
- 1-Hydroxy-2-methyl-2-butenyl 4-diphosphate => Dimethylallyl diphosphate. Dimethylallyl diphosphate + 2 Oxidized ferredoxin + H2O <=> 1-Hydroxy-2-methyl-2-butenyl 4-diphosphate + 2 Reduced ferredoxin + 2 H+ (R08210, EC 1.17.7.4). Catalysed by 4-hydroxy-3-methylbut-2-en-1-yl diphosphate reductase: RGT18_11600.
- trans,trans-Farnesyl diphosphate => di-trans,poly-cis-Undecaprenyl diphosphate. trans,trans-Farnesyl diphosphate + 8 Isopentenyl diphosphate <=> di-trans,poly-cis-Undecaprenyl diphosphate + 8 Diphosphate (R06447, EC 2.5.1.31). Catalysed by undecaprenyl diphosphate synthase: RGT18_17190.
